EMBL GEMs Sporomusa acidovorans Mol: Transport, extracellular
Organism: Sporomusa acidovorans Mol
50 reactions and 44 genes.
The model file names no subsystems; reactions are grouped by the subsystem or pathway that their identifiers have in BiGG, VMH, KEGG or MetaCyc, so a group may be only a fragment of its pathway.

1. 4 aminobutyrate reversible transport in via proton symport (ABUTt2r)
   4-Aminobutanoate [extracellular space] + H+ [extracellular space] ⇌ 4-Aminobutanoate [cytosol] + H+ [cytosol]
   Genes: WP_093793844.1

2. Acetoacetate transport via proton symport (ACACt2)
   Acetoacetate [extracellular space] + H+ [extracellular space] ⇌ Acetoacetate [cytosol] + H+ [cytosol]
   Genes: WP_093796220.1

3. Acetaldehyde reversible transport (ACALDt)
   Acetaldehyde [extracellular space] ⇌ Acetaldehyde [cytosol]
   Genes: none (spontaneous)

4. L alanine reversible transport via proton symport (ALAt2r)
   L-Alanine [extracellular space] + H+ [extracellular space] ⇌ L-Alanine [cytosol] + H+ [cytosol]
   Genes: WP_093794309.1 or WP_093795407.1

5. Alanine-Sodium symporter (ALAt4)
   L-Alanine [extracellular space] + Sodium [extracellular space] → L-Alanine [cytosol] + Sodium [cytosol]
   Genes: WP_093795407.1

6. L arganine reversible transport via proton symport (ARGt2r)
   L-Arginine [extracellular space] + H+ [extracellular space] → L-Arginine [cytosol] + H+ [cytosol]
   Genes: WP_093793205.1 or WP_093793772.1 or WP_093796207.1

7. ARGtiDF (ARGt5r)
   L-Arginine [extracellular space] ⇌ L-Arginine [cytosol]
   Genes: WP_093794402.1

8. Aspartate transport via proton symport (2 H) (ASPt2_2)
   L-Aspartate [extracellular space] + 2 H+ [extracellular space] → L-Aspartate [cytosol] + 2 H+ [cytosol]
   Genes: WP_093793779.1

9. Butyrate transport via proton symport, reversible (BUTt2r)
   Butyrate (n-C4:0) [extracellular space] + H+ [extracellular space] ⇌ Butyrate (n-C4:0) [cytosol] + H+ [cytosol]
   Genes: WP_093796220.1

10. Benzoate transport (diffusion) (BZt)
   Benzoate [extracellular space] ⇌ Benzoate [cytosol]
   Genes: none (spontaneous)

11. Lysine/Cadaverine antiporter (CADVt)
   1,5-Diaminopentane [cytosol] + H+ [extracellular space] + L-Lysine [extracellular space] → H+ [cytosol] + L-Lysine [cytosol] + 1,5-Diaminopentane [extracellular space]

12. LYStiDF (LYSt5r)
   L-Lysine [extracellular space] ⇌ L-Lysine [cytosol]
   Genes: WP_093794402.1

13. Choline transport via proton symport (CHLt2)
   Choline [extracellular space] + H+ [extracellular space] ⇌ Choline [cytosol] + H+ [cytosol]
   Genes: WP_093795715.1

14. Citrate reversible transport via symport (CITt2r)
   Citrate [extracellular space] + H+ [extracellular space] → Citrate [cytosol] + H+ [cytosol]
   Genes: WP_093797207.1

15. CO2 transporter via diffusion (CO2t)
   CO2 [extracellular space] ⇌ CO2 [cytosol]
   Genes: none (spontaneous)

16. Deoxyadenosine transport in via proton symport (DADNt2)
   Deoxyadenosine [extracellular space] + H+ [extracellular space] → Deoxyadenosine [cytosol] + H+ [cytosol]
   Genes: WP_093793409.1

17. D lactate transport via proton symport (D_LACt2)
   H+ [extracellular space] + D-Lactate [extracellular space] ⇌ H+ [cytosol] + D-Lactate [cytosol]
   Genes: WP_093793517.1

18. Deoxyribose transport via ABC system (DRIBabc)
   ATP [cytosol] + H2O [cytosol] + Deoxyribose [extracellular space] → ADP [cytosol] + H+ [cytosol] + Phosphate [cytosol] + Deoxyribose [cytosol]
   Genes: WP_093796048.1 and WP_093797444.1 and WP_093797446.1 and WP_093797448.1

19. L-fucose transport via proton symport (FUCt)
   L-Fucose [extracellular space] + H+ [extracellular space] ⇌ L-Fucose [cytosol] + H+ [cytosol]
   Genes: WP_093794279.1

20. Fumarate transport via proton symport (2 H) (FUMt2_2)
   Fumarate [extracellular space] + 2 H+ [extracellular space] → Fumarate [cytosol] + 2 H+ [cytosol]
   Genes: WP_093793779.1

21. Fumarate transport via proton symport (3 H) (FUMt2_3)
   Fumarate [extracellular space] + 3 H+ [extracellular space] → Fumarate [cytosol] + 3 H+ [cytosol]
   Genes: WP_093794168.1

22. Glyceraldehyde facilitated diffusion (GLYALDt)
   D-Glyceraldehyde [extracellular space] ⇌ D-Glyceraldehyde [cytosol]
   Genes: WP_093794201.1

23. Glycolate transport via proton symport, reversible (GLYCLTt2r)
   Glycolate [extracellular space] + H+ [extracellular space] ⇌ Glycolate [cytosol] + H+ [cytosol]
   Genes: WP_093793517.1

24. Glycerol transport via channel (GLYCt)
   Glycerol [cytosol] ⇌ Glycerol [extracellular space]
   Genes: WP_093794201.1 or WP_093794816.1

25. Glycine reversible transport via proton symport (GLYt2r)
   Glycine [extracellular space] + H+ [extracellular space] ⇌ Glycine [cytosol] + H+ [cytosol]
   Genes: WP_093792399.1 or WP_093795407.1 or WP_093797548.1

26. Guanosine transport in via proton symport (GSNt2)
   Guanosine [extracellular space] + H+ [extracellular space] → Guanosine [cytosol] + H+ [cytosol]
   Genes: WP_093793409.1

27. Guanine reversible transport via proton symport (GUAt2r)
   Guanine [extracellular space] + H+ [extracellular space] → Guanine [cytosol] + H+ [cytosol]
   Genes: WP_093795364.1 or WP_093797049.1

28. H2O transport via diffusion (H2Ot)
   H2O [extracellular space] ⇌ H2O [cytosol]
   Genes: none (spontaneous)

29. H2St
   Hydrogen sulfide [extracellular space] ⇌ Hydrogen sulfide [cytosol]
   Genes: none (spontaneous)

30. Hypoxanthine reversible transport via proton symport (HXANt2r)
   H+ [extracellular space] + Hypoxanthine [extracellular space] → H+ [cytosol] + Hypoxanthine [cytosol]
   Genes: WP_093795364.1 or WP_093797049.1

31. Potassium reversible transport  via proton symport (Kt2r)
   H+ [extracellular space] + Potassium [extracellular space] → H+ [cytosol] + Potassium [cytosol]
   Genes: WP_093794638.1 or WP_093796289.1 or (WP_093794638.1 and WP_093794639.1)

32. L lactate reversible transport via proton symport (L_LACt2r)
   H+ [extracellular space] + L-Lactate [extracellular space] ⇌ H+ [cytosol] + L-Lactate [cytosol]
   Genes: WP_093793517.1 or WP_093795324.1

33. Malate transport via proton symport (2 H) (MALt2_2)
   2 H+ [extracellular space] + L-Malate [extracellular space] → 2 H+ [cytosol] + L-Malate [cytosol]
   Genes: WP_093793779.1

34. Alpha ketoglutaratemalate transporter (AKGMAL)
   2-Oxoglutarate [cytosol] + L-Malate [extracellular space] ⇌ L-Malate [cytosol] + 2-Oxoglutarate [extracellular space]
   Genes: WP_093793513.1

35. 2 oxoglutarate reversible transport via symport (AKGt2r)
   2-Oxoglutarate [extracellular space] + H+ [extracellular space] ⇌ 2-Oxoglutarate [cytosol] + H+ [cytosol]
   Genes: WP_093796501.1

36. Sodium proton antiporter  HNA is 11 (NAt3_1)
   Sodium [cytosol] + H+ [extracellular space] → H+ [cytosol] + Sodium [extracellular space]
   Genes: WP_093792407.1 or WP_093793302.1

37. Ammonia reversible transport (NH4t)
   Ammonium [extracellular space] ⇌ Ammonium [cytosol]
   Genes: WP_093792343.1 or WP_093794786.1 or WP_093797127.1 (can also be spontaneous)

38. NO transport (diffusion) (NOt)
   Nitric oxide [extracellular space] ⇌ Nitric oxide [cytosol]

39. O2 transport  diffusion (O2t)
   O2 [extracellular space] ⇌ O2 [cytosol]
   Genes: none (spontaneous)

40. Ornithine transport via diffusion (ORNt)
   Ornithine [extracellular space] ⇌ Ornithine [cytosol]
   Genes: WP_093794402.1

41. Phosphate reversible transport via symport (PIt2r)
   H+ [extracellular space] + Phosphate [extracellular space] ⇌ H+ [cytosol] + Phosphate [cytosol]
   Genes: WP_093793869.1

42. Pantothenate sodium symporter (PNTOt4)
   Sodium [extracellular space] + (R)-Pantothenate [extracellular space] ⇌ Sodium [cytosol] + (R)-Pantothenate [cytosol]
   Genes: WP_093792467.1

43. L proline reversible transport via proton symport (PROt2r)
   H+ [extracellular space] + L-Proline [extracellular space] ⇌ H+ [cytosol] + L-Proline [cytosol]
   Genes: WP_093791968.1 or WP_093793326.1 or WP_093795409.1 or WP_093797304.1

44. Na+/Proline-L symporter (PROt4)
   Sodium [extracellular space] + L-Proline [extracellular space] → Sodium [cytosol] + L-Proline [cytosol]
   Genes: WP_093793326.1

45. Spermidine transport out via proton antiport (SPMDt3)
   Spermidine [cytosol] + H+ [extracellular space] → H+ [cytosol] + Spermidine [extracellular space]
   Genes: WP_093794175.1

46. Succinate transport via proton symport (2 H) (SUCCt2_2)
   2 H+ [extracellular space] + Succinate [extracellular space] → 2 H+ [cytosol] + Succinate [cytosol]
   Genes: WP_093793779.1

47. Succinate transport via proton symport (SUCCt2r)
   H+ [extracellular space] + Succinate [extracellular space] ⇌ H+ [cytosol] + Succinate [cytosol]
   Genes: WP_093796149.1 or WP_093796501.1

48. Thiamine transport in via proton symport (THMt2)
   H+ [extracellular space] + Thiamin [extracellular space] → H+ [cytosol] + Thiamin [cytosol]

49. Urea transport via facilitate diffusion (UREAt)
   Urea [extracellular space] ⇌ Urea [cytosol]
   Genes: WP_093794201.1

50. Xanthosine transport in via proton symport (XTSNt2)
   H+ [extracellular space] + Xanthosine [extracellular space] ⇌ H+ [cytosol] + Xanthosine [cytosol]
   Genes: WP_093793409.1